Glycolate biosynthesis in Pandoraea anapnoica

Class: Organic acid metabolism. Proteins placed by automatic annotation (unreviewed entries).

Sub-pathway: glycolate from 2-phosphoglycolate
Step 1 of 1: phosphoglycolate phosphatase (EC 3.1.3.18). Genes: PAN31117_04951 (A0A5E5AP52)
  2-phosphoglycolate + H2O = glycolate + phosphate [RHEA:14369]
